Lipopolysaccharide biosynthesis in Leptobacterium flavescens

Class: Bacterial outer membrane biogenesis. Proteins placed by automatic annotation (unreviewed entries).

Member: 3-deoxy-8-phosphooctulonate synthase (EC 2.5.1.55). Genes: kdsA (GWK08_17660, A0A6P0UQW9)
  D-arabinose 5-phosphate + phosphoenolpyruvate + H2O = 3-deoxy-alpha-D-manno-2-octulosonate-8-phosphate + phosphate [RHEA:14053]
